Organism: Paenirhizobium daejeonense. Proteins placed by automatic annotation (unreviewed entries).

Sub-pathway: 2-hydroxy-3-oxobutyl phosphate from D-ribulose 5-phosphate
Step 1 of 1: 3,4-dihydroxy-2-butanone-4-phosphate synthase (EC 4.1.99.12). Genes: ribB (G6N76_07500, A0A6M1RX85)
  D-ribulose 5-phosphate = (2S)-2-hydroxy-3-oxobutyl phosphate + formate + H(+) [RHEA:18457]

Sub-pathway: 5-amino-6-(D-ribitylamino)uracil from GTP
Step 2 of 4: diaminohydroxyphosphoribosylaminopyrimidine deaminase (EC 3.5.4.26); 5-amino-6-(5-phosphoribosylamino)uracil reductase (EC 1.1.1.193). Genes: ribD (G6N76_12715, A0A6M1S846)
  2,5-diamino-6-hydroxy-4-(5-phosphoribosylamino)-pyrimidine + H2O + H(+) = 5-amino-6-(5-phospho-D-ribosylamino)uracil + NH4(+) [RHEA:21868]
  5-amino-6-(5-phospho-D-ribitylamino)uracil + NADP(+) = 5-amino-6-(5-phospho-D-ribosylamino)uracil + NADPH + H(+) [RHEA:17845]

Sub-pathway: riboflavin from 2-hydroxy-3-oxobutyl phosphate and 5-amino-6-(D-ribitylamino)uracil
Step 1 of 2: 6,7-dimethyl-8-ribityllumazine synthase (EC 2.5.1.78). Genes: ribH (G6N76_12710, A0A6M1S5C4)
  (2S)-2-hydroxy-3-oxobutyl phosphate + 5-amino-6-(D-ribitylamino)uracil = 6,7-dimethyl-8-(1-D-ribityl)lumazine + phosphate + 2 H2O + H(+) [RHEA:26152]

Pathway: riboflavin biosynthesis (cofactor biosynthesis) in Paenirhizobium daejeonense.
